Organism: Prasinoderma coloniale
Source: MapMan bin assignment (PLAZA 5.0)

Genes assigned to this bin (1):
- PRCOL_00000308

MapMan bin: Coenzyme metabolism > prenylquinone biosynthesis > ubiquinone biosynthesis > hydroxylase (COQ6)
Identifier: 7.8.3.4
Parent bin: Coenzyme metabolism > prenylquinone biosynthesis > ubiquinone biosynthesis
